One subsystem of EMBL GEMs Arenimonas oryziterrae DSM 21050 YC6267, a genome-scale metabolic model of Arenimonas oryziterrae DSM 21050 YC6267: 12 reactions and 8 genes.
The model file names no subsystems; reactions are grouped by the subsystem or pathway that their identifiers have in BiGG, VMH, KEGG or MetaCyc, so a group may be only a fragment of its pathway.

- H2O + Two linked disacharide pentapeptide and tripeptide murein units (uncrosslinked, middle of chain) -> D-Alanine + Two linked disacharide tetrapeptide and tripeptide murein units (uncrosslinked, middle of chain) in the periplasm. Murein D,D-carboxypeptidase (murein5p3p) (periplasm) (EC 3.4.16.4), encoded by WP_022968585.1.
- H2O + Two linked disacharide tetrapeptide and tripeptide murein units (uncrosslinked, middle of chain) -> D-Alanine + Two linked disacharide tripeptide murein units (uncrosslinked, middle of chain) in the periplasm. Murein L,D-carboxypeptidase (murein4p3p) (periplasm) (EC 3.4.17.13), no gene assigned.
- 2 Undecaprenyl-diphospho-N-acetylmuramoyl-(N-acetylglucosamine)-L-ala-D-glu-meso-2,6-diaminopimeloyl-D-ala-D-ala [cytosol] -> 2 H+ [cytosol] + 2 Undecaprenyl diphosphate [cytosol] + Two linked disacharide pentapeptide murein units (uncrosslinked, middle of chain) [periplasm]. Murein polymerizing transglycosylase, encoded by WP_022968328.1 or WP_022968465.1 or WP_022968841.1 or WP_081644679.1 or (WP_022968002.1 and WP_022968465.1) or (WP_022968002.1 and WP_022968841.1) or (WP_022968002.1 and WP_081644679.1).
- Two linked disacharide pentapeptide murein units (uncrosslinked, middle of chain) -> D-Alanine + Two disacharide linked murein units, pentapeptide crosslinked tetrapeptide (A2pm->D-ala) (middle of chain) in the periplasm. Murein crosslinking transpeptidase 1A:(A2pm->D-ala) (periplasm), encoded by WP_022968465.1 or WP_022970113.1 or WP_081644577.1 or WP_081644679.1.
- H2O + Two disacharide linked murein units, pentapeptide crosslinked tetrapeptide (A2pm->D-ala) (middle of chain) -> D-Alanine + Two disacharide linked murein units, tetrapeptide corsslinked tetrapeptide (A2pm->D-ala) (middle of chain) in the periplasm. Murein D,D-carboxypeptidase (murein5px4p) (periplasm) (EC 3.4.16.4), encoded by WP_022968585.1.
- Two linked disacharide pentapeptide murein units (uncrosslinked, middle of chain) -> D-Alanyl-D-alanine + Two disacharide linked murein units, pentapeptide corsslinked tripeptide (A2pm->A2pm) (middle of chain) in the periplasm. Murein crosslinking transpeptidase 1B:(A2pm->A2pm) (periplasm), encoded by WP_022968465.1 or WP_081644679.1.
- H2O + Two linked disacharide pentapeptide murein units (uncrosslinked, middle of chain) -> D-Alanine + Two linked disacharide pentapeptide and tetrapeptide murein units (uncrosslinked, middle of chain) in the periplasm. Murein D,D-carboxypeptidase (murein5p5p) (periplasm) (EC 3.4.16.4), encoded by WP_022968585.1.
- H2O + Two linked disacharide pentapeptide and tetrapeptide murein units (uncrosslinked, middle of chain) -> D-Alanine + Two linked disacharide tetrapeptide murein units (uncrosslinked, middle of chain) in the periplasm. Murein D,D-carboxypeptidase (murein5p4p) (periplasm) (EC 3.4.16.4), encoded by WP_022968585.1.
- H2O + Two linked disacharide tetrapeptide murein units (uncrosslinked, middle of chain) -> D-Alanine + Two linked disacharide tetrapeptide and tripeptide murein units (uncrosslinked, middle of chain) in the periplasm. Murein L,D-carboxypeptidase (murein4p4p) (periplasm) (EC 3.4.17.13), no gene assigned.
- Undecaprenyl-diphospho-N-acetylmuramoyl-(N-acetylglucosamine)-L-ala-D-glu-meso-2,6-diaminopimeloyl-D-ala-D-ala [cytosol] + Two linked disacharide pentapeptide murein units (uncrosslinked, middle of chain) [periplasm] -> H+ [cytosol] + Undecaprenyl diphosphate [cytosol] + Three linked disacharide pentapeptide murein units (uncrosslinked, middle of chain) [periplasm]. Murein polymerizing transglycosylase 2 (three linked units), encoded by WP_022968328.1 or WP_022968465.1 or WP_022968841.1 or WP_081644679.1 or (WP_022968002.1 and WP_022968465.1) or (WP_022968002.1 and WP_022968841.1) or (WP_022968002.1 and WP_081644679.1).
- Three linked disacharide pentapeptide murein units (uncrosslinked, middle of chain) -> 2 D-Alanine + Three disacharide linked murein units (pentapeptide crosslinked tetrapeptide (A2pm->D-ala) tetrapeptide corsslinked tetrapeptide (A2pm->D-ala)) (middle of chain) in the periplasm. Murein crosslinking transpeptidase 1A:(A2pm->D-ala) (periplasm), encoded by WP_022968465.1 or WP_022970113.1 or WP_081644577.1 or WP_081644679.1.
- H2O + Three disacharide linked murein units (pentapeptide crosslinked tetrapeptide (A2pm->D-ala) tetrapeptide corsslinked tetrapeptide (A2pm->D-ala)) (middle of chain) -> D-Alanine + Three disacharide linked murein units (tetrapeptide crosslinked tetrapeptide (A2pm->D-ala) & tetrapeptide corsslinked tetrapeptide (A2pm->D-ala)) (middle of chain) in the periplasm. Murein D,D-carboxypeptidase (murein5px4px4p) (periplasm) (EC 3.4.16.4), encoded by WP_022968585.1.

Genes: WP_022968465.1, WP_022970113.1, WP_081644577.1, WP_081644679.1, WP_022968585.1, WP_022968328.1, WP_022968841.1, WP_022968002.1

Subsystem: Murein Biosynthesis